Pathway: Base excision repair - Pteropus vampyrus (large flying fox)
KEGG pathway pvp03410
Organism: Pteropus vampyrus (large flying fox) (Eukaryotes > Animals > Mammals > Chiroptera)
Genes are placed on KEGG's reference pathway by orthology. The organism may not use every step.
Class: Genetic Information Processing > Replication and repair

Base excision repair (BER) is the predominant DNA damage repair pathway for the processing of small base lesions, derived from oxidation and alkylation damages. BER is normally defined as DNA repair initiated by lesion-specific DNA glycosylases and completed by either of the two sub-pathways: short-patch BER where only one nucleotide is replaced and long-patch BER where 2-13 nucleotides are replaced. Each sub-pathway of BER relies on the formation of protein complexes that assemble at the site of the DNA lesion and facilitate repair in a coordinated fashion. This process of complex formation appears to provide an increase in specificity and efficiency to the BER pathway, thereby facilitating the maintenance of genome integrity by preventing the accumulation of highly toxic repair intermediates.

Genes:
- POLE (105299555): DNA polymerase epsilon catalytic subunit A isoform X3 [K02324; EC 2.7.7.7]
- POLE2 (105302774): DNA polymerase epsilon subunit 2 [K02325; EC 2.7.7.7]
- POLE3 (105292634): DNA polymerase epsilon subunit 3 [K02326; EC 2.7.7.7]
- 105301780: DNA polymerase delta catalytic subunit [K02327; EC 2.7.7.7]
- POLD2 (105308745): DNA polymerase delta subunit 2 [K02328]
- POLB (105300524): DNA polymerase beta [K02330; EC 2.7.7.7, 4.2.99.-]
- POLG (105305190): DNA polymerase subunit gamma-1 isoform X1 [K02332; EC 2.7.7.7]
- POLG2 (105297713): DNA polymerase subunit gamma-2, mitochondrial isoform X1 [K02333]
- POLD3 (105303630): DNA polymerase delta subunit 3 [K03504]
- POLD4 (105309921): DNA polymerase delta subunit 4 [K03505]
- POLE4 (105290721): DNA polymerase epsilon subunit 4 [K03506; EC 2.7.7.7]
- POLL (105304645): DNA polymerase lambda isoform X2 [K03512; EC 2.7.7.7, 4.2.99.-]
- MUTYH (105297127): adenine DNA glycosylase isoform X5 [K03575; EC 3.2.2.31]
- UNG (105303941): uracil-DNA glycosylase [K03648; EC 3.2.2.27]
- MPG (105303241): DNA-3-methyladenine glycosylase [K03652; EC 3.2.2.21]
- OGG1 (105299051): N-glycosylase/DNA lyase isoform X1 [K03660; EC 3.2.2.-, 4.2.99.18]
- FEN1 (105297784): flap endonuclease 1 [K04799; EC 3.1.-.-]
- PCNA (105299404): proliferating cell nuclear antigen [K04802]
- PARG (105288951): poly(ADP-ribose) glycohydrolase isoform X1 [K07759; EC 3.2.1.143]
- PNKP (105301727): bifunctional polynucleotide phosphatase/kinase [K08073; EC 3.1.3.32, 2.7.1.78]
- NEIL1 (105306851): endonuclease 8-like 1 isoform X1 [K10567; EC 3.2.2.-, 4.2.99.18]
- NEIL2 (105291572): endonuclease 8-like 2 [K10568; EC 3.2.2.-, 4.2.99.18]
- NEIL3 (105299626): endonuclease 8-like 3 isoform X1 [K10569; EC 3.2.2.-, 4.2.99.18]
- LIG1 (105304204): DNA ligase 1 [K10747; EC 6.5.1.1, 6.5.1.6, 6.5.1.7]
- RFC1 (105295914): replication factor C subunit 1 isoform X4 [K10754]
- RFC2 (105299670): replication factor C subunit 2 isoform X1 [K10755]
- RFC4 (105307810): replication factor C subunit 4 [K10755]
- RFC5 (105289261): replication factor C subunit 5 [K10756]
- 105293309: replication factor C subunit 3/5 [K10756]
- APEX1 (105308944): DNA-(apurinic or apyrimidinic site) lyase isoform X1 [K10771; EC 3.1.11.2]
- NTHL1 (105303337): endonuclease III-like protein 1 isoform X1 [K10773; EC 3.2.2.-, 4.2.99.18]
- LIG3 (105304963): DNA ligase 3 [K10776; EC 6.5.1.1]
- PARP3 (105295129): poly [ADP-ribose] polymerase 3 [K10798; EC 2.4.2.-]
- PARP4 (105302446): poly [ADP-ribose] polymerase 4 [K10798; EC 2.4.2.-]
- PARP2 (105308940): poly [ADP-ribose] polymerase 2 [K10798, K28005; EC 2.4.2.-, 2.4.2.30]
- SMUG1 (105302631): single-strand selective monofunctional uracil DNA glycosylase [K10800; EC 3.2.2.-]
- MBD4 (105299015): methyl-CpG-binding domain protein 4 [K10801; EC 3.2.2.-]
- HMGB1 (105292095): high mobility group protein B1 [K10802]
- XRCC1 (105297380): DNA-repair protein XRCC1 [K10803]
- TDP1 (105290146): tyrosyl-DNA phosphodiesterase 1 [K10862; EC 3.1.4.-]
- APTX (105306410): aprataxin isoform X1 [K10863; EC 3.6.1.70, 3.6.1.71, 3.6.1.72]
- ADPRS (105290630): poly(ADP-ribose) glycohydrolase ARH3 [K11687; EC 3.2.1.143]
- TDG (105310754): G/T mismatch-specific thymine DNA glycosylase isoform X1 [K20813; EC 3.2.2.29]
- PARP1 (105292609): LOW QUALITY PROTEIN: poly [ADP-ribose] polymerase 1 [K24070; EC 2.4.2.30]
